A KEGG organism pathway
Organism: Trichormus variabilis (Prokaryotes > Bacteria > Cyanobacteriota > Trichormus)
The steps and any description are KEGG's general ones. This genome's genes are matched to them by orthology.

Reactions:
Glucosylceramide => N-Acylsphingosine. Glucosylceramide + H2O <=> D-Glucose + N-Acylsphingosine (R01498, EC 3.2.1.45). Catalysed by non-lysosomal glucosylceramidase: Ava_1096.
D-Glucosylsphingosine => Sphingosine. D-Glucosylsphingosine + H2O <=> D-Glucose + Sphingosine (R13178, EC 3.2.1.45). Catalysed by non-lysosomal glucosylceramidase: Ava_1096.

Name of this pathway: Sphingolipid metabolism - Trichormus variabilis
KEGG pathway ava00600
Class: Metabolism > Lipid metabolism
